Nitrate reduction (assimilation) in Fusarium zealandicum

Class: Nitrogen metabolism. Proteins placed by automatic annotation (unreviewed entries).

Member: nitrite reductase [NAD(P)H] (EC 1.7.1.4); nitrite reductase (NADH) (EC 1.7.1.15). Genes: FZEAL_4160 (A0A8H4XL24)
  NH4(+) + 3 NAD(+) + 2 H2O = nitrite + 3 NADH + 5 H(+) [RHEA:24628]
  NH4(+) + 3 NADP(+) + 2 H2O = nitrite + 3 NADPH + 5 H(+) [RHEA:24632]
